Protein ubiquitination in Poecilia latipinna

Class: Protein modification. Proteins placed by automatic annotation (unreviewed entries).

Member: non-specific serine/threonine protein kinase (EC 2.7.11.1). Genes: ENSPLAG00000013974.1 (A0A3B3UDA3), ENSPLAG00000021939.1 (A0A3B3UXG2)
  L-seryl-[protein] + ATP = O-phospho-L-seryl-[protein] + ADP + H(+) [RHEA:17989]
  L-threonyl-[protein] + ATP = O-phospho-L-threonyl-[protein] + ADP + H(+) [RHEA:46608]
Member: small monomeric GTPase (EC 3.6.5.2). Genes: ENSPLAG00000014071.1 (A0A3B3UDM6), ENSPLAG00000006726.1 (A0A3B3VBG5), RAB40C (A0A3B3VWB2)
  GTP + H2O = GDP + phosphate + H(+) [RHEA:19669]
Member: non-specific serine/threonine protein kinase (EC 2.7.11.1). Genes: ENSPLAG00000013974.1 (A0A3B3UE04)
  L-threonyl-[protein] + ATP = O-phospho-L-threonyl-[protein] + ADP + H(+) [RHEA:46608]
  L-seryl-[protein] + ATP = O-phospho-L-seryl-[protein] + ADP + H(+) [RHEA:17989]
Other members. Genes: ENSPLAG00000000975.1 (A0A3B3TG39), ENSPLAG00000001268.1 (A0A3B3TGT2), ENSPLAG00000001160.1 (A0A3B3TJC4), ENSPLAG00000001261.1 (A0A3B3TJD1), ENSPLAG00000001285.1 (A0A3B3TJE7), ENSPLAG00000001269.1 (A0A3B3TJL2), ENSPLAG00000002535.1 (A0A3B3TLJ6), ENSPLAG00000002883.1 (A0A3B3TMB1), ENSPLAG00000002997.1 (A0A3B3TMM3), ENSPLAG00000003145.1 (A0A3B3TNS8), ENSPLAG00000000060.1 (A0A3B3TP24), ENSPLAG00000003483.1 (A0A3B3TPQ9), ENSPLAG00000004788.1 (A0A3B3TQ24), ENSPLAG00000003743.1 (A0A3B3TQ82), ENSPLAG00000004945.1 (A0A3B3TQG4), ENSPLAG00000004973.1 (A0A3B3TQJ5), ENSPLAG00000004842.1 (A0A3B3TS07), ENSPLAG00000004610.1 (A0A3B3TSB5), ENSPLAG00000005091.1 (A0A3B3TSM1), ENSPLAG00000004783.1 (A0A3B3TSR1), ENSPLAG00000005059.1 (A0A3B3TT27), ENSPLAG00000005462.1 (A0A3B3TTI3), ENSPLAG00000007326.1 (A0A3B3TW28), ENSPLAG00000007759.1 (A0A3B3TX48), ENSPLAG00000007042.1 (A0A3B3TXE6), ENSPLAG00000007198.1 (A0A3B3TXH5), ENSPLAG00000007014.1 (A0A3B3TXT3), ENSPLAG00000007640.1 (A0A3B3TY02), ENSPLAG00000007390.1 (A0A3B3TY72), ENSPLAG00000008411.1 (A0A3B3TYL1), SMURF1 (A0A3B3TZ30), ENSPLAG00000007935.1 (A0A3B3TZM9), ENSPLAG00000008219.1 (A0A3B3TZT7), ENSPLAG00000008983.1 (A0A3B3U166), ENSPLAG00000008602.1 (A0A3B3U182), ENSPLAG00000008635.1 (A0A3B3U1F8), ENSPLAG00000008959.1 (A0A3B3U276), ENSPLAG00000009069.1 (A0A3B3U2F4), ENSPLAG00000009297.1 (A0A3B3U2X1), ENSPLAG00000000536.1 (A0A3B3U3I4), CUL3 (A0A3B3U3Y4), ENSPLAG00000009901.1 (A0A3B3U4C1), ENSPLAG00000010929.1 (A0A3B3U4D3), ENSPLAG00000010129.1 (A0A3B3U510), ENSPLAG00000010593.1 (A0A3B3U5C8), ENSPLAG00000010619.1 (A0A3B3U650), ENSPLAG00000010874.1 (A0A3B3U6D7), ENSPLAG00000012174.1 (A0A3B3U7Q5), ENSPLAG00000012479.1 (A0A3B3U8J1), ENSPLAG00000012478.1 (A0A3B3U9S7), ENSPLAG00000013721.1 (A0A3B3UBJ7), ENSPLAG00000012978.1 (A0A3B3UBZ4), ENSPLAG00000013471.1 (A0A3B3UC95), ENSPLAG00000014022.1 (A0A3B3UCA2), ENSPLAG00000000765.1 (A0A3B3UCU0), ENSPLAG00000013597.1 (A0A3B3UCV6), ENSPLAG00000014485.1 (A0A3B3UDF1), ENSPLAG00000013770.1 (A0A3B3UDU8), ENSPLAG00000014704.1 (A0A3B3UDY6), ENSPLAG00000014015.1 (A0A3B3UDZ2), ENSPLAG00000015474.1 (A0A3B3UH13), ENSPLAG00000015203.1 (A0A3B3UH84), ENSPLAG00000015519.1 (A0A3B3UHL9), ENSPLAG00000016017.1 (A0A3B3UHX0), ENSPLAG00000016424.1 (A0A3B3UHY8), ENSPLAG00000016093.1 (A0A3B3UIH5), ENSPLAG00000015924.1 (A0A3B3UIV1), ENSPLAG00000000568.1 (A0A3B3UJF3), ENSPLAG00000017058.1 (A0A3B3UKY1), ENSPLAG00000018112.1 (A0A3B3ULZ6), ENSPLAG00000017942.1 (A0A3B3UN18), ENSPLAG00000017922.1 (A0A3B3UNN2), ENSPLAG00000018126.1 (A0A3B3UNZ5), ENSPLAG00000000423.1 (A0A3B3UQE8), ENSPLAG00000019736.1 (A0A3B3UQU1), ENSPLAG00000019035.1 (A0A3B3UR35), ENSPLAG00000019191.1 (A0A3B3UR77), ENSPLAG00000019514.1 (A0A3B3US90), ENSPLAG00000020572.1 (A0A3B3USA4), ENSPLAG00000000446.1 (A0A3B3UTH0), ENSPLAG00000020141.1 (A0A3B3UTP2), ENSPLAG00000021094.1 (A0A3B3UTT8), RNF8 (A0A3B3UU42), ENSPLAG00000020443.1 (A0A3B3UUJ6), ENSPLAG00000020523.1 (A0A3B3UUP8), ENSPLAG00000020720.1 (A0A3B3UV51), ENSPLAG00000021724.1 (A0A3B3UVC1), ENSPLAG00000022014.1 (A0A3B3UVY8), ENSPLAG00000021223.1 (A0A3B3UW59), ENSPLAG00000021621.1 (A0A3B3UWP9), ENSPLAG00000021482.1 (A0A3B3UWW7), ENSPLAG00000021977.1 (A0A3B3UXJ3), ENSPLAG00000021990.1 (A0A3B3UXL0), ENSPLAG00000021929.1 (A0A3B3UXV8), ENSPLAG00000023246.1 (A0A3B3UYL4), ENSPLAG00000022552.1 (A0A3B3UZ44), ENSPLAG00000023435.1 (A0A3B3UZ73), ENSPLAG00000022881.1 (A0A3B3UZA8), ENSPLAG00000022843.1 (A0A3B3V039), ENSPLAG00000023270.1 (A0A3B3V108), ENSPLAG00000001663.1 (A0A3B3V179), ENSPLAG00000000778.1 (A0A3B3V1C2), ENSPLAG00000023613.1 (A0A3B3V1S0), ENSPLAG00000001027.1 (A0A3B3V2L1), ENSPLAG00000001271.1 (A0A3B3V2Y7), ENSPLAG00000001265.1 (A0A3B3V2Z1), ENSPLAG00000003762.1 (A0A3B3V6I1), ENSPLAG00000003528.1 (A0A3B3V6I5), FBXO43 (A0A3B3V733), ENSPLAG00000003948.1 (A0A3B3V795), ENSPLAG00000004835.1 (A0A3B3V8C0), ENSPLAG00000006890.1 (A0A3B3V9F7), ENSPLAG00000007214.1 (A0A3B3V9Y5), ENSPLAG00000006287.1 (A0A3B3VAS0), ENSPLAG00000007112.1 (A0A3B3VCC3), ENSPLAG00000008604.1 (A0A3B3VE91), ENSPLAG00000008383.1 (A0A3B3VEG3), ENSPLAG00000009221.1 (A0A3B3VFT6), ENSPLAG00000009862.1 (A0A3B3VG91), ENSPLAG00000010026.1 (A0A3B3VGI1), ENSPLAG00000011180.1 (A0A3B3VHZ2), ENSPLAG00000011716.1 (A0A3B3VJS5), ENSPLAG00000012417.1 (A0A3B3VK20), ENSPLAG00000012418.1 (A0A3B3VKG2), ENSPLAG00000012964.1 (A0A3B3VL39), ENSPLAG00000000588.1 (A0A3B3VL76), ENSPLAG00000013086.1 (A0A3B3VL95), ENSPLAG00000014484.1 (A0A3B3VLA9), ENSPLAG00000012822.1 (A0A3B3VLC9), ENSPLAG00000013184.1 (A0A3B3VLS0), ENSPLAG00000013447.1 (A0A3B3VLX4), ENSPLAG00000015171.1 (A0A3B3VMB4), ENSPLAG00000013918.1 (A0A3B3VN49), ENSPLAG00000000332.1 (A0A3B3VN75), ENSPLAG00000000558.1 (A0A3B3VNN5), ENSPLAG00000000372.1 (A0A3B3VPC9), ENSPLAG00000017260.1 (A0A3B3VQQ8), ENSPLAG00000015945.1 (A0A3B3VQS8), ENSPLAG00000016055.1 (A0A3B3VRK7), ENSPLAG00000017876.1 (A0A3B3VRP7), ENSPLAG00000016789.1 (A0A3B3VS45), ENSPLAG00000017502.1 (A0A3B3VT59), ENSPLAG00000018979.1 (A0A3B3VTF7), ENSPLAG00000017946.1 (A0A3B3VU12), ENSPLAG00000019620.1 (A0A3B3VUE0), ENSPLAG00000017917.1 (A0A3B3VUH4), ENSPLAG00000018426.1 (A0A3B3VUQ4), ENSPLAG00000018676.1 (A0A3B3VV11), ENSPLAG00000018768.1 (A0A3B3VV80), ENSPLAG00000000758.1 (A0A3B3VVQ7), ENSPLAG00000019117.1 (A0A3B3VVQ9), ENSPLAG00000020695.1 (A0A3B3VW38), ENSPLAG00000019481.1 (A0A3B3VW88), ENSPLAG00000018941.1 (A0A3B3VWC2), ENSPLAG00000020091.1 (A0A3B3VX50), ENSPLAG00000020455.1 (A0A3B3VY68), ENSPLAG00000021052.1 (A0A3B3VZ73), ENSPLAG00000021554.1 (A0A3B3VZI4), ENSPLAG00000010102.1 (A0A3B3VZU2), ENSPLAG00000021521.1 (A0A3B3VZV0), ENSPLAG00000022790.1 (A0A3B3W169), ENSPLAG00000023094.1 (A0A3B3W1I0), ENSPLAG00000022221.1 (A0A3B3W1K6), ENSPLAG00000023256.1 (A0A3B3W1S3), ENSPLAG00000022973.1 (A0A3B3W2G7)
